# One carbon pool by folate - Streptomyces tsukubensis
KEGG pathway stsu00670
Organism: Streptomyces tsukubensis (Prokaryotes > Bacteria > Actinomycetota > Streptomyces)
Genes are placed on KEGG's reference pathway by orthology. The organism may not use every step.
Only part of this genome's gene assignments is listed here.
Class: Metabolism > Metabolism of cofactors and vitamins

[Cysteine biosynthesis, homocysteine + serine => cysteine (module M00338, complete in this genome)]
1. L-Serine + L-Homocysteine => L-Cystathionine. L-Serine + L-Homocysteine <=> L-Cystathionine + H2O (R01290, EC 4.2.1.22). Catalysed by cystathionine beta-synthase: B7R87_11630.
2. L-Cystathionine => L-Cysteine. L-Cystathionine + H2O <=> L-Cysteine + Ammonia + 2-Oxobutanoate (R01001, EC 4.4.1.1). Catalysed by cystathionine gamma-lyase: B7R87_15890.

[Further reactions]
  Tetrahydrofolate <=> 5,10-Methylenetetrahydrofolate. [Protein]-S8-aminomethyldihydrolipoyllysine + Tetrahydrofolate <=> Dihydrolipoylprotein + 5,10-Methylenetetrahydrofolate + Ammonia (R04125, EC 2.1.2.10). Catalysed by glycine cleavage system T protein (aminomethyltransferase): B7R87_24390.
  5,10-Methenyltetrahydrofolate => Folinic acid. Folinic acid <=> 5,10-Methenyltetrahydrofolate + H2O (R02300, EC 2.1.2.10). Catalysed by glycine cleavage system T protein (aminomethyltransferase): B7R87_24390.
  5,10-Methenyltetrahydrofolate => Tetrahydrofolate. 5'-Phosphoribosylglycinamide + 5,10-Methenyltetrahydrofolate + H2O <=> 5'-Phosphoribosyl-N-formylglycinamide + Tetrahydrofolate (R04326, EC 2.1.2.2). Catalysed by phosphoribosylglycinamide formyltransferase 1: B7R87_20910.
  10-Formyltetrahydrofolate <=> Tetrahydrofolate. 10-Formyltetrahydrofolate + 5'-Phosphoribosylglycinamide <=> Tetrahydrofolate + 5'-Phosphoribosyl-N-formylglycinamide (R04325, EC 2.1.2.2). Catalysed by phosphoribosylglycinamide formyltransferase 1: B7R87_20910.

[Other genes on the map]
  B7R87_07505: dihydrolipoyl dehydrogenase [K00382; EC 1.8.1.4]

[Modules complete in this genome]
  Cysteine biosynthesis, homocysteine + serine => cysteine (M00338)
